One subsystem of EMBL GEMs Desulfotomaculum ruminis DSM 2154, a genome-scale metabolic model of Desulfotomaculum ruminis DSM 2154: 4 reactions and 4 genes.
The model file names no subsystems; reactions are grouped by the subsystem or pathway that their identifiers have in BiGG, VMH, KEGG or MetaCyc, so a group may be only a fragment of its pathway.

reaction | equation | compartment | EC | gene rule | PMID
Malic enzyme (NADP) | L-Malate + Nicotinamide adenine dinucleotide phosphate => CO2 + Nicotinamide adenine dinucleotide phosphate - reduced + Pyruvate | cytosol | 1.1.1.40 | WP_013840655.1 | -
Inorganic diphosphatase | H2O + Diphosphate => H+ + 2 Phosphate | cytosol | 3.6.1.1 | WP_013842222.1 or WP_013842865.1 | -
Inorganic triphosphatase | H2O + Inorganic triphosphate => H+ + Phosphate + Diphosphate | cytosol | 3.6.1.25 | WP_013842222.1 or WP_013842865.1 | -
Phosphoenolpyruvate carboxykinase | ATP + Oxaloacetate => ADP + CO2 + Phosphoenolpyruvate | cytosol | 4.1.1.49 | WP_081462003.1 | -

Genes: WP_013840655.1, WP_013842222.1, WP_013842865.1, WP_081462003.1

Subsystem: Anaplerotic Reactions